7,8-dihydroneopterin triphosphate biosynthesis in Marinobacter similis

Class: Cofactor biosynthesis. Proteins placed by automatic annotation (unreviewed entries).

Sub-pathway: 7,8-dihydroneopterin triphosphate from GTP
Step 1 of 1: GTP cyclohydrolase I (EC 3.5.4.16). Genes: folE (AU14_18200, W5YL63)
  GTP + H2O = 7,8-dihydroneopterin 3'-triphosphate + formate + H(+) [RHEA:17473]
